L-arginine biosynthesis in Photobacterium profundum SS9

Class: Amino-acid biosynthesis. Proteins placed by automatic annotation (unreviewed entries).

Sub-pathway: N(2)-acetyl-L-ornithine from L-glutamate
Step 3 of 4: N-acetyl-gamma-glutamyl-phosphate reductase (EC 1.2.1.38). Genes: argC (PBPRA0266, Q6LVH0)
  N-acetyl-L-glutamate 5-semialdehyde + phosphate + NADP(+) = N-acetyl-L-glutamyl 5-phosphate + NADPH + H(+) [RHEA:21588]
Step 4 of 4: acetylornithine transaminase (EC 2.6.1.11). Genes: argD (PBPRA0289, Q6LVE7)
  N(2)-acetyl-L-ornithine + 2-oxoglutarate = N-acetyl-L-glutamate 5-semialdehyde + L-glutamate [RHEA:18049]

Sub-pathway: carbamoyl phosphate from bicarbonate
Step 1 of 1: carbamoyl-phosphate synthase (glutamine-hydrolyzing) (EC 6.3.5.5); carbamoyl-phosphate synthase (ammonia) (EC 6.3.4.16). Genes: CARB (PBPRA0597, Q6LUK5)
  hydrogencarbonate + L-glutamine + 2 ATP + H2O = carbamoyl phosphate + L-glutamate + 2 ADP + phosphate + 2 H(+) [RHEA:18633]
  hydrogencarbonate + NH4(+) + 2 ATP = carbamoyl phosphate + 2 ADP + phosphate + 2 H(+) [RHEA:18029]

Sub-pathway: L-arginine from L-ornithine and carbamoyl phosphate
Step 3 of 3: argininosuccinate lyase (EC 4.3.2.1). Genes: argH (PBPRA0269, Q6LVG7)
  2-(N(omega)-L-arginino)succinate = fumarate + L-arginine [RHEA:24020]

Not placed at a step:
Other members. Genes: ARGR (PBPRA0471, Q6LUX3)
